Organism: Candidatus Venteria ishoeyi. Proteins placed by automatic annotation (unreviewed entries).

Sub-pathway: 7,8-dihydroneopterin triphosphate from GTP
Step 1 of 1: GTP cyclohydrolase I (EC 3.5.4.16). Genes: folE2 (MBHS_02079, A0A1H6FB20)
  GTP + H2O = 7,8-dihydroneopterin 3'-triphosphate + formate + H(+) [RHEA:17473]

Pathway: 7,8-dihydroneopterin triphosphate biosynthesis (cofactor biosynthesis) in Candidatus Venteria ishoeyi.
